# Nutrient uptake > transition metal homeostasis > transport > transition metal cation transporter (IREG)

Organism: Arabidopsis thaliana
Source: MapMan bin assignment (MapMan store resource 532)

Genes assigned to this bin (2):
- IREG2 (iron regulated 2)
- IREG1 (iron regulated 1)

Identifier: 25.4.4.9
Parent bin: Nutrient uptake > transition metal homeostasis > transport
